MapMan bin: Cell wall organisation > hemicellulose > arabinogalactan > biosynthesis > beta-1,3-galactosyltransferase
Species: Lolium perenne
Database: MapMan bin assignment (PLAZA 5.0)
Identifier: 21.2.5.1.1
Parent bin: Cell wall organisation > hemicellulose > arabinogalactan > biosynthesis

Genes assigned to this bin (9):
V3.Lp_chr1_0G16500, V3.Lp_chr1_0G5342, V3.Lp_chr3_0G21106, V3.Lp_chr4_0G16910, V3.Lp_chr4_0G20150, V3.Lp_chr4_0G23406, V3.Lp_chr5_0G14098, V3.Lp_chr6_0G4538, V3.Lp_chr7_0.1G7740
